# C5-Branched dibasic acid metabolism - Flavobacteriaceae bacterium AU392
KEGG pathway fbq00660
Organism: Flavobacteriaceae bacterium AU392 (Prokaryotes > Bacteria > Bacteroidota > unclassified Flavobacteriaceae)
Derived from the reference map by orthology, which does not show that the pathway is active here.
Class: Metabolism > Carbohydrate metabolism

## Isoleucine biosynthesis, pyruvate => 2-oxobutanoate (module M00535, partly present)
1) Pyruvate => (R)-2-Methylmalate. Reaction R07399. No gene is listed for this step.
2) (R)-2-Methylmalate <=> 2-Methylmaleate. (R)-2-Methylmalate <=> 2-Methylmaleate + H2O (R03896, EC 4.2.1.35). Catalysed by 3-isopropylmalate/(R)-2-methylmalate dehydratase large subunit: leuC (D1817_14700); 3-isopropylmalate/(R)-2-methylmalate dehydratase small subunit: leuD (D1817_14705).
3) 2-Methylmaleate <=> D-erythro-3-Methylmalate. 2-Methylmaleate + H2O <=> D-erythro-3-Methylmalate (R03898, EC 4.2.1.35). Catalysed by 3-isopropylmalate/(R)-2-methylmalate dehydratase large subunit: leuC; 3-isopropylmalate/(R)-2-methylmalate dehydratase small subunit: leuD.
4) D-erythro-3-Methylmalate <=> 2-Oxobutanoate. 2-Oxobutanoate + CO2 + NADH + H+ <=> D-erythro-3-Methylmalate + NAD+ (R00994, EC 1.1.1.85). Catalysed by 3-isopropylmalate dehydrogenase: leuB (D1817_14710).

## Further reactions
Pyruvate => (S)-2-Acetolactate. (S)-2-Acetolactate + CO2 <=> 2 Pyruvate (R00226, EC 2.2.1.6). Catalysed by acetolactate synthase I/II/III large subunit: ilvB (D1817_14745); acetolactate synthase I/III small subunit: ilvN (D1817_14740).
Itaconate <=> Itaconyl-CoA. ATP + Itaconate + CoA <=> ADP + Orthophosphate + Itaconyl-CoA (R02404, EC 6.2.1.5). Catalysed by succinyl-CoA synthetase alpha subunit: D1817_08860; succinyl-CoA synthetase beta subunit: D1817_13245.
